Cmtm3
Organism: Mus musculus (translated from human by orthology)
Evidence: text mining, prediction, high-throughput screens or automatic expansion of pathway diagrams; not curated as such by hand
Identifier: Q99LJ5
Protein name: CKLF-like MARVEL transmembrane domain-containing protein 3

Text-mined or predicted regulation:
1. Transcription factors without a cited paper, each regulates transcription of Cmtm3: Cebpa, Egr1, Ets1, Hnf4a, Mitf, Stat1 [PAZAR, DoRothEA confidence D]; Ctcf [HOCOMOCO, JASPAR, PAZAR, DoRothEA confidence C]; Neurod1, Satb1, Zeb1 [ReMap, DoRothEA confidence D]